Pathway: ATP-dependent chromatin remodeling - Ailuropoda melanoleuca (giant panda)
KEGG pathway aml03082
Organism: Ailuropoda melanoleuca (giant panda) (Eukaryotes > Animals > Mammals > Carnivora)
Genes are placed on KEGG's reference pathway by orthology. The organism may not use every step.
Class: Genetic Information Processing > Chromosome

Genes
* SMARCA5 (100471951): SWI/SNF-related matrix-associated actin-dependent regulator of chromatin subfamily A member 5 [K11654; EC 5.6.2.-]
* BAZ1A (100468679): bromodomain adjacent to zinc finger domain protein 1A [K11655]
* BAZ1B (100470024): tyrosine-protein kinase BAZ1B [K11658]
* BAZ2A (100473683): bromodomain adjacent to zinc finger domain protein 2A isoform X1 [K15224]
* BAZ2B (100479108): bromodomain adjacent to zinc finger domain protein 2B isoform X1 [K26167]
* CHRAC1 (100463991): chromatin accessibility complex protein 1 isoform X1 [K11656]
* POLE3 (100475622): DNA polymerase epsilon subunit 3-like [K02326; EC 2.7.7.7]
* RSF1 (100468567): remodeling and spacing factor 1 isoform X3 [K11657]
* SMARCA1 (100474030): probable global transcription activator SNF2L1 isoform X1 [K11727; EC 5.6.2.-]
* BPTF (100482950): LOW QUALITY PROTEIN: nucleosome-remodeling factor subunit BPTF [K11728]
* RBBP4 (100476148): histone-binding protein RBBP4 [K10752]
* RBBP7 (100470014): histone-binding protein RBBP7 isoform X3 [K11659]
* BACC1 (100471286): chromatin complexes subunit BAP18 isoform X1 [K23406]
* CECR2 (100466191): cat eye syndrome critical region protein 2 isoform X1 [K25830]
* CHD3 (100480350): chromodomain-helicase-DNA-binding protein 3 [K11642; EC 5.6.2.-]
* CHD4 (100478235): LOW QUALITY PROTEIN: chromodomain-helicase-DNA-binding protein 4 [K11643; EC 5.6.2.-]
* HDAC1 (100477725): histone deacetylase 1-like [K06067; EC 3.5.1.98]
* HDAC2 (100478424): histone deacetylase 2-like [K06067; EC 3.5.1.98]
* MBD2 (100466799): methyl-CpG-binding domain protein 2 [K11590]
* MBD3 (100467002): methyl-CpG-binding domain protein 3 isoform X3 [K11591]
* MTA2 (100467866): metastasis-associated protein MTA2 isoform X2 [K11660]
* MTA3 (100479014): metastasis-associated protein MTA3 [K11660]
* 100464283: metastasis-associated protein MTA1 [K11660]
* GATAD2B (100463834): transcriptional repressor p66-beta [K23194]
* GATAD2A (100482809): transcriptional repressor p66-alpha isoform X3 [K23194]
* PHF6 (100480166): PHD finger protein 6 isoform X2 [K23310]
* CDK2AP1 (100482058): cyclin-dependent kinase 2-associated protein 1 [K26454]
* CDK2AP2 (100466001): cyclin-dependent kinase 2-associated protein 2 isoform X1 [K26455]
* SMARCA4 (100464834): transcription activator BRG1 isoform X3 [K11647; EC 5.6.2.-]
* SMARCA2 (100471512): probable global transcription activator SNF2L2 [K11647; EC 5.6.2.-]
* SMARCC2 (100484496): SWI/SNF complex subunit SMARCC2 [K11649]
* SMARCC1 (100467135): SWI/SNF complex subunit SMARCC1 [K11649]
* SMARCD3 (100466469): SWI/SNF-related matrix-associated actin-dependent regulator of chromatin subfamily D member 3 isoform X3 [K11650]
* 100469350: SWI/SNF-related matrix-associated actin-dependent regulator of chromatin subfamily D member 1 [K11650]
* SMARCD2 (100475495): SWI/SNF-related matrix-associated actin-dependent regulator of chromatin subfamily D member 2 [K11650]
* SMARCE1 (100470126): SWI/SNF-related matrix-associated actin-dependent regulator of chromatin subfamily E member 1 isoform X1 [K11651]
* ACTG1 (100466132): actin [K05692]
* 100481739: actin [K05692]
* 117800125: actin, cytoplasmic 1 [K05692]
* 117800181: actin, cytoplasmic type 5 isoform X1 [K05692]
* 117800361: actin, cytoplasmic 1-like [K05692]
* 117800408: actin, cytoplasmic 1 [K05692]
* ACTL6A (100480297): actin-like protein 6A [K11340]
* ACTL6B (100484805): actin-like protein 6B isoform X1 [K11652]
* BCL7C (100483452): B-cell CLL/lymphoma 7 protein family member C [K25605]
* BCL7B (100470277): B-cell CLL/lymphoma 7 protein family member B [K25605]
* BCL7A (100479045): B-cell CLL/lymphoma 7 protein family member A [K25605]
* SS18 (100480722): protein SSXT isoform X3 [K15623]
* SS18L1 (100472933): calcium-responsive transactivator isoform X3 [K15623]
* ARID1A (100477694): AT-rich interactive domain-containing protein 1A isoform X1 [K11653]
* ARID1B (100464304): AT-rich interactive domain-containing protein 1B isoform X1 [K11653]
* DPF1 (100469121): zinc finger protein neuro-d4 isoform X5 [K22198]
* DPF3 (100479090): zinc finger protein DPF3 isoform X1 [K22198]
* DPF2 (100467907): LOW QUALITY PROTEIN: zinc finger protein ubi-d4 [K13196]
* ARID2 (100468277): AT-rich interactive domain-containing protein 2 [K11765]
* PBRM1 (100483929): protein polybromo-1 isoform X13 [K11757]
* BRD7 (100468978): bromodomain-containing protein 7 [K11723]
* PHF10 (100483957): PHD finger protein 10 isoform X1 [K22197]
* BRD9 (100484550): bromodomain-containing protein 9 [K22184]
* BICRA (100473282): BRD4-interacting chromatin-remodeling complex-associated protein [K25612]
* BICRAL (100477955): BRD4-interacting chromatin-remodeling complex-associated protein-like [K25613]
* INO80 (100481972): chromatin-remodeling ATPase INO80 isoform X1 [K11665; EC 5.6.2.-]
* INO80B (100473954): INO80 complex subunit B isoform X2 [K11666]
* INO80C (100466816): INO80 complex subunit C isoform X1 [K11667]
* INO80D (100484437): INO80 complex subunit D isoform X1 [K11668]
* INO80E (100477349): INO80 complex subunit E isoform X4 [K11669]
* TFPT (100463772): TCF3 fusion partner isoform X1 [K11670]
* NFRKB (100467640): nuclear factor related to kappa-B-binding protein isoform X1 [K11671]
* MCRS1 (100471618): microspherule protein 1 isoform X2 [K11674]
* UCHL5 (100484953): ubiquitin carboxyl-terminal hydrolase isozyme L5 isoform X3 [K05610; EC 3.4.19.12]
* RUVBL1 (100478901): RuvB-like 1 (E. coli) [K04499; EC 5.6.2.4]
* RUVBL2 (100475956): ruvB-like 2 [K11338; EC 5.6.2.3]
* ACTR5 (100476539): actin-related protein 5 [K11672]
* ACTR8 (100467196): actin-related protein 8 [K11673]
* YY1 (100474192): transcriptional repressor protein YY1 [K09201]
* SRCAP (100479005): helicase SRCAP isoform X1 [K11661; EC 5.6.2.-]
* DMAP1 (100473654): DNA methyltransferase 1-associated protein 1 isoform X1 [K11324]
* YEATS4 (100482765): YEATS domain-containing protein 4 isoform X1 [K11341]
* VPS72 (100478581): vacuolar protein sorting-associated protein 72 homolog [K11664]
* MACROH2A1 (100466888): core histone macro-H2A.1 isoform X2 [K11251]
* H2AJ (100479700): histone H2A.J [K11251]
* 100480781: histone H2A type 1-D [K11251]
* 100464863: histone H2A type 1-E [K11251]
* H2AX (100463612): histone H2AX [K11251]
* 100465190: histone H2A type 1 [K11251]
* 100467516: histone H2A-Bbd type 1 [K11251]
* 100478013: histone H2A.Z [K11251]
* H2AC25 (100482551): histone H2A type 3 [K11251]
* 100463617: histone H2A-Bbd type 2/3 [K11251]
* 100465958: histone H2A type 2-B [K11251]
* 100466373: histone H2A type 2-C [K11251]
* MACROH2A2 (100482816): core histone macro-H2A.2 [K11251]
* H2AZ2 (100479502): histone H2A.V isoform X1 [K11251]
* 100484819: histone H2A-Bbd type 2/3 [K11251]
* H2AB2 (100477187): histone H2A-Bbd type 2/3 [K11251]
* 100483293: histone H2A type 1-E [K11251]
* 100467187: histone H2A type 1-E [K11251]
* 100466194: LOW QUALITY PROTEIN: histone H2A type 1 [K11251]
* 100482073: histone H2A type 1-H [K11251]
* H2AL3 (109490384): histone H2A-Bbd type 1 [K11251]
* 105238125: histone H2A-like [K11251]
* 100482328: LOW QUALITY PROTEIN: histone H2A type 1-A [K11251]
* 105241088: histone H2A type 1-E [K11251]
* 100465694: LOW QUALITY PROTEIN: histone H2A type 1-H [K11251]
* H2AC12 (100466688): LOW QUALITY PROTEIN: histone H2A type 1-H [K11251]
* 100468629: LOW QUALITY PROTEIN: histone H2A type 1-E [K11251]
* 117794999: histone H2A type 1-E [K11251]
* 117804403: histone H2A.Z [K11251]
* 100483791: histone H2A type 1-H [K11251]
* ACTR6 (100469634): actin-related protein 6 isoform X1 [K11662]
* ZNHIT1 (100468205): zinc finger HIT domain-containing protein 1 [K11663]
* EP400 (100469764): LOW QUALITY PROTEIN: E1A-binding protein p400 [K11320; EC 5.6.2.-]
* TRRAP (100484031): transformation/transcription domain-associated protein isoform X1 [K08874]
* MORF4L1 (100481264): mortality factor 4-like protein 1 [K11339]
* MORF4L2 (100468185): mortality factor 4-like protein 2 [K11342]
* MRGBP (100481523): MRG/MORF4L-binding protein [K11343]
* BRD8 (100464252): bromodomain-containing protein 8 isoform X5 [K11321]
* ING3 (100465922): inhibitor of growth protein 3 isoform X1 [K11319]
* EPC2 (100483449): enhancer of polycomb homolog 2 isoform X1 [K11322]
* EPC1 (100473445): enhancer of polycomb homolog 1 isoform X3 [K11322]
* MEAF6 (100481268): chromatin modification-related protein MEAF6 isoform X2 [K11344]
* KAT5 (100465899): histone acetyltransferase KAT5 isoform X3 [K11304; EC 2.3.1.48]
